Protoheme biosynthesis in Tilletiopsis washingtonensis

Class: Porphyrin-containing compound metabolism. Proteins placed by automatic annotation (unreviewed entries).

Other members. Genes: FA09DRAFT_333485 (A0A316ZGE4)
